Target: Dach2
Organism: Mus musculus (translated from human by orthology)
Identifier: Q925Q8
Protein name: Dachshund homolog 2

Regulation collected from pathway and interaction resources:
1. Pax3 activates Dach2 [SPIKE; PMID 14695375]
2. Six1 (Homeobox protein SIX1) inhibits Dach2 [SPIKE; PMID 14695375]
3. Hif1a (Hypoxia-inducible factor 1-alpha) regulates transcription of Dach2 [HTRIdb; PMID 19828020]